# mTOR signaling pathway - Haliotis rufescens (red abalone)
KEGG pathway hrf04150
Organism: Haliotis rufescens (red abalone) (Eukaryotes > Animals > other Protostomes > Mollusks)
Projected from a reference pathway through KEGG orthologs, so not all of it need apply to this organism.
Class: Environmental Information Processing > Signal transduction

The mammalian (mechanistic) target of rapamycin (mTOR) is a highly conserved serine/threonine protein kinase, which exists in two complexes termed mTOR complex 1 (mTORC1) and 2 (mTORC2). mTORC1 contains mTOR, Raptor, PRAS40, Deptor, mLST8, Tel2 and Tti1. mTORC1 is activated by the presence of growth factors, amino acids, energy status, stress and oxygen levels to regulate several biological processes, including lipid metabolism, autophagy, protein synthesis and ribosome biogenesis. On the other hand, mTORC2, which consists of mTOR, mSin1, Rictor, Protor, Deptor, mLST8, Tel2 and Tti1, responds to growth factors and controls cytoskeletal organization, metabolism and survival.

Interactions and regulation (reference wiring, genes placed by orthology):
124117117 [MIOS] group (124117117 [MIOS], 124148291 [SEH1], 124114695 [WDR24], 124120847 [WDR59], 124134440 [SEC13]) inhibits 124137815 [DEPDC5]/124133093 [NPRL2]/124137381 [NPRL3].
124137815 [DEPDC5]/124133093 [NPRL2]/124137381 [NPRL3] inhibits 124111157 [RRAGA_B].
124111157 [RRAGA_B] binds 124131683 [RRAGC_D].
AMP activates 124113732 [PRKAA].
124113732 [PRKAA] activates the complex of 124144643 [TSC1]/124123002 [TSC2] + 124121709 [TBC1D7] by phosphorylation.
124113732 [PRKAA] inhibits 124110769 [MTOR] by phosphorylation.
The complex of 124144643 [TSC1]/124123002 [TSC2] + 124121709 [TBC1D7] inhibits 124135840 [RHEB].
124135840 [RHEB] activates 124110769 [MTOR].
124110769 [MTOR] binds 124139291 [MLST8], 124113712 [TELO2], 124137273 [RAPTOR] and 124126622 [TTI1].
124110769 [MTOR] activates 124126894 [CLIP1], 124131681 [LPIN] and 124141669 [RPS6KB] by phosphorylation.
124110769 [MTOR] inhibits 124142104 [ULK2] and 124142310 [EIF4EBP1] by phosphorylation.
124113712 [TELO2] binds 124126622 [TTI1].
124142310 [EIF4EBP1] inhibits 124118186 [EIF4E]/124110671 [EIF4E].
124141669 [RPS6KB] activates 124135802 [EIF4B] and 124131383 [RP-S6e] by phosphorylation.
The complex of 124142189 [STK11] + 124143038 [STRADA] + 124119711 [CAB39] activates 124113732 [PRKAA] by phosphorylation.
124134624 [SLC38A9] activates 124128224 [LAMTOR1] group (124128224 [LAMTOR1], 124153100 [LAMTOR2], 125377966 [LAMTOR3], 124111552 [LAMTOR5]).
124128224 [LAMTOR1] group activates the complex of 124111157 [RRAGA_B] + 124131683 [RRAGC_D].
The complex of 124111157 [RRAGA_B] + 124131683 [RRAGC_D] activates 124110769 [MTOR].
124132894 [ATPeV1A] group (124132894 [ATPeV1A], 124136622 [ATPeV1B], 124116847 [ATPeV1C], 124145207 [ATPeV1D], 124126316 [ATPeV1E], 124114900 [ATPeV1F], 124139765 [ATPeV1H]) activates 124128224 [LAMTOR1] group.
124131108 [FNIP2] binds 124151761 [FLCN].
The complex of 124151761 [FLCN] + 124131108 [FNIP2] activates the complex of 124111157 [RRAGA_B] + 124131683 [RRAGC_D].
124118386 [SKP2] inhibits 124111157 [RRAGA_B] by ubiquitination.
124119865 [WNT1] group (124119865 [WNT1], 124136038 [WNT2], 124110776 [WNT4], 124115571 [WNT4], 124118959 [WNT5], 124119862 [WNT6], 124118950 [WNT7], 124119866 [WNT9], 124149544 [WNT10], 124144276 [WNT16]) activates the complex of 124134689 [FZD1_7] group (124134689 [FZD1_7], 124147657 [FZD4], 124140510 [FZD5_8], 124111243 [FZD9_10]) + 124111435 [LRP5_6]/124125989 [LRP5_6]/124138972 [LRP5_6].
The complex of 124134689 [FZD1_7] group + 124111435 [LRP5_6]/124125989 [LRP5_6]/124138972 [LRP5_6] activates 124121145 [DVL]/124121146 [DVL]/124121140 [DVL].
124121145 [DVL]/124121146 [DVL]/124121140 [DVL] inhibits 124148324 [GSK3B].
124148324 [GSK3B] activates the complex of 124144643 [TSC1]/124123002 [TSC2] + 124121709 [TBC1D7] by phosphorylation.
124134689 [FZD1_7] group binds 124111435 [LRP5_6]/124125989 [LRP5_6]/124138972 [LRP5_6].
124133211 [DEPTOR] inhibits 124110769 [MTOR].
124131244 [PTEN] inhibits Phosphatidylinositol-3,4,5-trisphosphate by phosphorylation.
Phosphatidylinositol-3,4,5-trisphosphate activates 124110633 [PDPK1].
124110633 [PDPK1] activates 124134879 [AKT] by phosphorylation.
124134879 [AKT] activates 124132163 [IKBKA].
124134879 [AKT] inhibits 124141052 [AKT1S1] and the complex of 124144643 [TSC1]/124123002 [TSC2] + 124121709 [TBC1D7] by phosphorylation.
124141052 [AKT1S1] inhibits 124137273 [RAPTOR] and 124110769 [MTOR].
124132163 [IKBKA] activates 124110769 [MTOR] by phosphorylation.
124110769 [MTOR] binds 124114467 [RICTOR].
124110769 [MTOR] activates 124134563 [RHOA] group (124134563 [RHOA], 124134572 [RHOA], 124134625 [RHOA], 124134632 [RHOA], 124134639 [RHOA], 124124705 [RHOA], 124136692 [RHOA], 124124706 [RHOA], 124124711 [RHOA], 125380997 [RHOA]) and 124132567 [PRKCA] by phosphorylation.
124114467 [RICTOR] binds 124145542 [MAPKAP1] and 124150644 [PRR5].
124149140 [IGF1]/124133455 [INS]/124125324 [INS] activates 124150084 [INSR].
124150084 [INSR] activates 124134295 [GRB2]/124134296 [GRB2]/124134298 [GRB2] and 124139711 [IRS1].
124134295 [GRB2]/124134296 [GRB2]/124134298 [GRB2] activates 124144642 [SOS].
124144642 [SOS] activates 124111437 [KRAS].
124111437 [KRAS] activates 124145871 [BRAF].
124145871 [BRAF] activates 124145034 [MAP2K1] by phosphorylation.
124145034 [MAP2K1] activates 124135171 [ERK] by phosphorylation.
124135171 [ERK] activates 124133565 [RPS6KA] by phosphorylation.
124135171 [ERK] inhibits the complex of 124144643 [TSC1]/124123002 [TSC2] + 124121709 [TBC1D7] by phosphorylation.
124133565 [RPS6KA] inhibits the complex of 124144643 [TSC1]/124123002 [TSC2] + 124121709 [TBC1D7] by phosphorylation.
124139711 [IRS1] activates 124119737 [PIK3CA_B_D] group (124119737 [PIK3CA_B_D], 124116467 [PIK3CA_B_D], 124116468 [PIK3CA_B_D], 124146266 [PIK3R1_2_3], 124146269 [PIK3R1_2_3]) by phosphorylation.
124119737 [PIK3CA_B_D] group activates Phosphatidylinositol-3,4,5-trisphosphate.
124119737 [PIK3CA_B_D] group activates 124110769 [MTOR] by phosphorylation.
124141669 [RPS6KB] inhibits 124139711 [IRS1] by phosphorylation.

Genes:
124142567: cystine/glutamate transporter-like [K13780]
124135276: Y+L amino acid transporter 2-like isoform X1 [K13780]
124122195: large neutral amino acids transporter small subunit 2-like [K13780]
124113229: large neutral amino acids transporter small subunit 1-like isoform X1 [K13780]
124147286: cystine/glutamate transporter-like [K13780]
124147983: large neutral amino acids transporter small subunit 2-like [K13780]
124140880: Y+L amino acid transporter 2-like [K13780]
124134624: sodium-coupled neutral amino acid transporter 9-like [K14995]
124132894: V-type proton ATPase catalytic subunit A [K02145; EC 7.1.2.2]
124136622: V-type proton ATPase subunit B [K02147]
124116847: V-type proton ATPase subunit C-like [K02148]
124145207: V-type proton ATPase subunit D-like [K02149]
124126316: V-type proton ATPase subunit E-like [K02150]
124114900: V-type proton ATPase subunit F-like [K02151]
124139765: V-type proton ATPase subunit H-like isoform X1 [K02144]
124128224: ragulator complex protein LAMTOR1-like [K20397]
124153100: ragulator complex protein LAMTOR2-like isoform X1 [K20398]
125377966: ragulator complex protein LAMTOR3-B-like [K04370]
124111552: ragulator complex protein LAMTOR5-like [K16344]
124151761: folliculin-like [K09594]
124131108: folliculin-interacting protein 1-like isoform X1 [K20401]
124111157: ras-related GTP-binding protein A [K16185]
124131683: ras-related GTP-binding protein C-like isoform X1 [K16186]
124117117: GATOR complex protein MIOS-like [K20407]
124148291: nucleoporin SEH1-like [K14299]
124114695: GATOR complex protein WDR24-like isoform X1 [K20408]
124120847: GATOR complex protein WDR59-like isoform X1 [K20409]
124134440: protein SEC13 homolog [K14004]
124137815: GATOR complex protein Iml1-like isoform X1 [K20404]
124133093: GATOR complex protein NPRL2-like [K20405]
124137381: GATOR complex protein NPRL3-like [K20406]
124118386: S-phase kinase-associated protein 2-like [K03875]
124137273: regulatory-associated protein of mTOR-like isoform X1 [K07204]
124141052: uncharacterized protein LOC124141052 [K16184]
124110769: serine/threonine-protein kinase mTOR-like isoform X1 [K07203; EC 2.7.11.1]
124133211: DEP domain-containing mTOR-interacting protein-like [K20402]
124139291: target of rapamycin complex subunit lst8-like [K08266]
124113712: telomere length regulation protein TEL2 homolog isoform X1 [K11137]
124126622: TELO2-interacting protein 1 homolog isoform X1 [K20403]
124126894: CAP-Gly domain-containing linker protein 1-like isoform X1 [K10421]
124131681: phosphatidate phosphatase LPIN3-like [K15728; EC 3.1.3.4]
124142104: serine/threonine-protein kinase unc-51-like isoform X1 [K08269; EC 2.7.11.1]
124142310: eukaryotic translation initiation factor 4E-binding protein 1-like [K07205]
124118186: eukaryotic translation initiation factor 4E-like [K03259]
124110671: eukaryotic translation initiation factor 4E type 2-like isoform X1 [K03259]
124141669: ribosomal protein S6 kinase beta-1-like isoform X1 [K04688; EC 2.7.11.1]
124135802: eukaryotic translation initiation factor 4B-like isoform X2 [K03258]
124131383: 40S ribosomal protein S6-like [K02991]
124143038: STE20-related kinase adapter protein alpha-like isoform X1 [K08271]
124142189: serine/threonine-protein kinase STK11-like [K07298; EC 2.7.11.1]
124119711: calcium-binding protein 39-like [K08272]
124113732: 5'-AMP-activated protein kinase catalytic subunit alpha-2-like [K07198; EC 2.7.11.31]
124144643: hamartin-like [K07206]
124123002: tuberin-like isoform X1 [K07207]
124121709: TBC1 domain family member 7-like [K20396]
124135840: GTP-binding protein Rheb-like [K07208]
124119865: protein Wnt-1-like isoform X1 [K03209]
124136038: protein Wnt-2b-like isoform X1 [K00182]
124110776: protein Wnt-4-like [K00408]
124115571: protein Wnt-4-like [K00408]
124118959: protein Wnt-5a-like [K00444]
124119862: protein Wnt-6-like isoform X1 [K00445]
124118950: protein Wnt-7b-like isoform X1 [K00572]
124119866: protein Wnt-9a-like [K01064]
124149544: protein Wnt-10a-like isoform X1 [K01357]
124144276: protein Wnt-16-like [K01558]
124134689: frizzled-2-like [K02432]
124147657: frizzled-4-like [K02354]
124140510: frizzled-5-like [K02375]
124111243: frizzled-9-like [K02842]
124111435: low-density lipoprotein receptor-related protein 6-like isoform X1 [K03068]
124125989: low-density lipoprotein receptor-related protein 4-like [K03068]
124138972: uncharacterized protein LOC124138972 isoform X1 [K03068]
124121145: segment polarity protein dishevelled homolog DVL-3-like [K02353]
124121146: segment polarity protein dishevelled homolog DVL-3-like [K02353]
124121140: segment polarity protein dishevelled homolog DVL-3-like [K02353]
124148324: glycogen synthase kinase-3 beta-like isoform X1 [K03083; EC 2.7.11.26]
124122761: uncharacterized protein LOC124122761 isoform X1 [K03156]
124112246: uncharacterized protein LOC124112246 isoform X1 [K03156]
124112272: uncharacterized protein LOC124112272 isoform X1 [K03156]
124125180: uncharacterized protein LOC124125180 [K03156]
124125924: tumor necrosis factor-like [K03156]
124125927: tumor necrosis factor-like [K03156]
124126653: uncharacterized protein LOC124126653 [K03156]
124126657: uncharacterized protein LOC124126657 isoform X1 [K03156]
124148507: uncharacterized protein LOC124148507 isoform X2 [K03156]
124133455: molluscan insulin-related peptide 3-like [K04526]
124125324: con-Ins Im2-like [K04526]
124149140: con-Ins Im2-like [K05459]
124150084: putative molluscan insulin-related peptide(s) receptor [K04527; EC 2.7.10.1]
124134295: growth factor receptor-bound protein 2-like [K04364]
124134296: growth factor receptor-bound protein 2-like [K04364]
124134298: growth factor receptor-bound protein 2-like [K04364]
124144642: son of sevenless homolog 1-like [K03099]
124111437: GTPase HRas [K07827]
124145871: serine/threonine-protein kinase A-Raf-like isoform X1 [K04365; EC 2.7.11.1]
124145034: dual specificity mitogen-activated protein kinase kinase 1-like isoform X1 [K04368; EC 2.7.12.2]
124135171: mitogen-activated protein kinase 1 isoform X1 [K04371; EC 2.7.11.24]
124133565: ribosomal protein S6 kinase alpha-1-like [K04373; EC 2.7.11.1]
124139711: insulin receptor substrate 1-B-like isoform X1 [K16172]
124146266: phosphatidylinositol 3-kinase regulatory subunit gamma-like isoform X1 [K02649]
124146269: phosphatidylinositol 3-kinase regulatory subunit alpha-like isoform X1 [K02649]
124119737: phosphatidylinositol 4,5-bisphosphate 3-kinase catalytic subunit beta isoform-like isoform X1 [K00922; EC 2.7.1.153]
124116467: phosphatidylinositol 4,5-bisphosphate 3-kinase catalytic subunit alpha isoform-like [K00922; EC 2.7.1.153]
124116468: phosphatidylinositol 4,5-bisphosphate 3-kinase catalytic subunit alpha isoform-like [K00922; EC 2.7.1.153]
124131244: phosphatidylinositol 3,4,5-trisphosphate 3-phosphatase and dual-specificity protein phosphatase PTEN-like [K01110; EC 3.1.3.16, 3.1.3.48, 3.1.3.67]
124110633: 3-phosphoinositide-dependent protein kinase 1-like isoform X1 [K06276; EC 2.7.11.1]
124134879: RAC-gamma serine/threonine-protein kinase-like isoform X1 [K04456; EC 2.7.11.1]
124132163: inhibitor of nuclear factor kappa-B kinase subunit alpha-like [K04467; EC 2.7.11.10]
124145542: target of rapamycin complex 2 subunit MAPKAP1-like isoform X1 [K20410]
124114467: rapamycin-insensitive companion of mTOR-like isoform X1 [K08267]
124150644: proline-rich protein 5-like isoform X1 [K20411]
124134563: ras-like GTP-binding protein RHO [K04513]
124134572: ras-like GTP-binding protein Rho1 [K04513]
124134625: transforming protein RhoA-like [K04513]
124134632: transforming protein RhoA-like [K04513]
124134639: transforming protein RhoA-like [K04513]
124124705: ras-like GTP-binding protein rhoA [K04513]
124136692: rho-related GTP-binding protein RhoC-like [K04513]
124124706: ras-like GTP-binding protein rhoA [K04513]
124124711: ras-like GTP-binding protein rhoA [K04513]
125380997: ras-like GTP-binding protein RHO isoform X1 [K04513]
124132567: calcium-dependent protein kinase C-like isoform X1 [K02677; EC 2.7.11.13]

Compounds on the reference map, across all species:
AMP; L-Arginine; L-Leucine; Phosphatidylinositol-3,4,5-trisphosphate

Related pathways:
Glycerolipid metabolism; Autophagy - animal
